Organism: Oropetium thomaeum
Source: MapMan bin assignment (PLAZA 5.0)

Genes assigned to this bin (1):
- Ot_Chr6_g12059

MapMan bin: Coenzyme metabolism > phylloquinone biosynthesis > 2-phytyl-1,4-naphthoquinone methyltransferase (MenG)
Identifier: 7.14.8
Parent bin: Coenzyme metabolism > phylloquinone biosynthesis
